# Arginine biosynthesis - Pseudomonas hamedanensis
KEGG pathway phv00220
Organism: Pseudomonas hamedanensis (Prokaryotes > Bacteria > other Gammaproteobacteria > Pseudomonas)
Projected from a reference pathway through KEGG orthologs, so not all of it need apply to this organism.
Class: Metabolism > Amino acid metabolism

Ornithine biosynthesis, glutamate => ornithine (module M00028, complete in this genome):
1. L-Glutamate => N-Acetyl-L-glutamate. Acetyl-CoA + L-Glutamate <=> CoA + N-Acetyl-L-glutamate (R00259, EC 2.3.1.1). Catalysed by glutamate N-acetyltransferase / amino-acid N-acetyltransferase: argJ (HU739_022805); amino-acid N-acetyltransferase: argA (HU739_019155).
2. N-Acetyl-L-glutamate => N-Acetyl-L-glutamate 5-phosphate. ATP + N-Acetyl-L-glutamate <=> ADP + N-Acetyl-L-glutamate 5-phosphate (R02649, EC 2.7.2.8). Catalysed by acetylglutamate kinase: argB (HU739_018570).
3. N-Acetyl-L-glutamate 5-phosphate => N-Acetyl-L-glutamate 5-semialdehyde. N-Acetyl-L-glutamate 5-semialdehyde + Orthophosphate + NADP+ <=> N-Acetyl-L-glutamate 5-phosphate + NADPH + H+ (R03443, EC 1.2.1.38). Catalysed by N-acetyl-gamma-glutamyl-phosphate reductase: argC (HU739_026255).
4. N-Acetyl-L-glutamate 5-semialdehyde => N-Acetylornithine. N-Acetylornithine + 2-Oxoglutarate <=> N-Acetyl-L-glutamate 5-semialdehyde + L-Glutamate (R02283, EC 2.6.1.11). Catalysed by acetylornithine/N-succinyldiaminopimelate aminotransferase: HU739_017785, HU739_023865, HU739_026585.
5. N-Acetylornithine => L-Ornithine. N-Acetylornithine + H2O <=> Acetate + L-Ornithine (R00669, EC 3.5.1.16). Catalysed by acetylornithine deacetylase: argE (HU739_019150). Alternatively: N-Acetylornithine + L-Glutamate <=> L-Ornithine + N-Acetyl-L-glutamate (R02282, EC 2.3.1.35). Catalysed by glutamate N-acetyltransferase / amino-acid N-acetyltransferase: argJ.

Arginine biosynthesis, ornithine => arginine (module M00844, complete in this genome):
1. Carbamoyl phosphate + L-Ornithine => L-Citrulline. Carbamoyl phosphate + L-Ornithine <=> Orthophosphate + L-Citrulline (R01398, EC 2.1.3.3). Catalysed by ornithine carbamoyltransferase: HU739_022605, argF (HU739_023295).
2. L-Citrulline + L-Aspartate => N-(L-Arginino)succinate. ATP + L-Citrulline + L-Aspartate <=> AMP + Diphosphate + N-(L-Arginino)succinate (R01954, EC 6.3.4.5). Catalysed by argininosuccinate synthase: HU739_023245.
3. N-(L-Arginino)succinate => L-Arginine + Fumarate. N-(L-Arginino)succinate <=> Fumarate + L-Arginine (R01086, EC 4.3.2.1). Catalysed by argininosuccinate lyase: argH (HU739_018855).

Ornithine-ammonia cycle (module M00978, partly present):
1. Ammonia => L-Glutamine. ATP + L-Glutamate + Ammonia <=> ADP + Orthophosphate + L-Glutamine (R00253, EC 6.3.1.2). Catalysed by glutamine synthetase: HU739_004495, HU739_006890, HU739_006955, HU739_007200, glnA (HU739_015865), HU739_019210, HU739_019220, HU739_021925.
2. L-Glutamine => Carbamoyl phosphate. 2 ATP + L-Glutamine + HCO3- + H2O <=> 2 ADP + Orthophosphate + L-Glutamate + Carbamoyl phosphate (R00575, EC 6.3.5.5). Catalysed by carbamoyl-phosphate synthase large subunit: carB (HU739_013765); carbamoyl-phosphate synthase small subunit: carA (HU739_013770).
3. Carbamoyl phosphate => L-Citrulline. Reaction R01398 (HU739_022605, argF), as in step 1 of module M00844.
4. L-Citrulline => N-(L-Arginino)succinate. Reaction R01954 (HU739_023245), as in step 2 of module M00844.
5. N-(L-Arginino)succinate => L-Arginine. Reaction R01086 (argH), as in step 3 of module M00844.
6. L-Arginine => CO2 + Ammonia. Reaction R13308. No gene is listed for this step.

Further reactions:
* N-Acetyl-L-citrulline => L-Citrulline. N-Acetyl-L-citrulline + H2O <=> Acetate + L-Citrulline (R09107, EC 3.5.1.16). Catalysed by acetylornithine deacetylase: argE.
* L-Glutamate <=> Ammonia. L-Glutamate + NAD+ + H2O <=> 2-Oxoglutarate + Ammonia + NADH + H+ (R00243, EC 1.4.1.2). Catalysed by glutamate dehydrogenase: HU739_005595.
* Ammonia <=> Carbamoyl phosphate. ATP + Ammonia + HCO3- <=> ADP + Carbamoyl phosphate + H2O (R00150, EC 2.7.2.2). Catalysed by carbamate kinase: arcC (HU739_022610).
* L-Glutamate <=> Ammonia. L-Glutamate + NADP+ + H2O <=> 2-Oxoglutarate + Ammonia + NADPH + H+ (R00248, EC 1.4.1.4). Catalysed by glutamate dehydrogenase (NADP+): gdhA (HU739_025090).
* L-Arginine <=> L-Citrulline. L-Arginine + H2O <=> L-Citrulline + Ammonia (R00552, EC 3.5.3.6). Catalysed by arginine deiminase: arcA (HU739_022600).
* L-Glutamine => Ammonia. L-Glutamine + H2O <=> L-Glutamate + Ammonia (R00256, EC 3.5.1.2, 3.5.1.38, 6.3.5.5). Catalysed by glutaminase: glsB (HU739_006295); carbamoyl-phosphate synthase large subunit: carB; carbamoyl-phosphate synthase small subunit: carA; glutamin-(asparagin-)ase: HU739_007940.
* Urea <=> Urea-1-carboxylate. ATP + Urea + HCO3- <=> ADP + Orthophosphate + Urea-1-carboxylate (R00774, EC 6.3.4.6). Catalysed by urea/guanidine carboxylase: uca (HU739_010900).
* Urea-1-carboxylate => CO2. Urea-1-carboxylate + H2O <=> 2 CO2 + 2 Ammonia (R00005, EC 3.5.1.54). Catalysed by allophanate hydrolase: atzF (HU739_010905).
* Urea => Ammonia + HCO3-. Urea + 2 H2O <=> HCO3- + 2 Ammonia (R13420, EC 3.5.1.5). Catalysed by urease subunit alpha: ureC (HU739_014620); urease subunit beta: HU739_014615; urease subunit gamma: ureA (HU739_014600).
* 2-Oxoglutarate => L-Glutamate. L-Alanine + 2-Oxoglutarate <=> Pyruvate + L-Glutamate (R00258, EC 2.6.1.2). Catalysed by alanine-synthesizing transaminase: HU739_020565.
* 2-Oxoglutarate => L-Glutamate. L-Aspartate + 2-Oxoglutarate <=> Oxaloacetate + L-Glutamate (R00355, EC 2.6.1.1). Catalysed by aspartate aminotransferase: HU739_010115.

Compounds on the reference map, across all species:
CO2; Ammonia; L-Glutamate; 2-Oxoglutarate; L-Aspartate; L-Arginine; L-Glutamine; L-Ornithine; Urea; Fumarate; Carbamoyl phosphate; L-Citrulline; N-Acetylornithine; N-Acetyl-L-glutamate; Urea-1-carboxylate; N-Acetyl-L-glutamate 5-semialdehyde; N-(L-Arginino)succinate; N-Acetyl-L-glutamate 5-phosphate; N-Acetyl-L-citrulline; LysW-L-glutamate; LysW-L-glutamyl 5-phosphate; LysW-L-glutamate 5-semialdehyde; LysW-L-ornithine

Modules complete in this genome:
* Ornithine biosynthesis, glutamate => ornithine (M00028)
* Arginine biosynthesis, ornithine => arginine (M00844)

Related pathways:
* Citrate cycle (TCA cycle); Pyrimidine metabolism; Alanine, aspartate and glutamate metabolism; Arginine and proline metabolism; D-Amino acid metabolism; Nitrogen metabolism
